A KEGG organism pathway
Organism: Clavelina lepadiformis (light-bulb sea squirt) (Eukaryotes > Animals > other Chordates > Tunicates)
The steps and any description are KEGG's general ones. This genome's genes are matched to them by orthology.
Only part of this genome's gene assignments is listed here.

## Reaction sequence 1
1. sn-Glycerol 3-phosphate => 1-Acyl-sn-glycerol 3-phosphate. sn-Glycerol 3-phosphate + Acyl-CoA <=> 1-Acyl-sn-glycerol 3-phosphate + CoA (R00851, EC 2.3.1.15). Catalysed by glycerol-3-phosphate O-acyltransferase 1/2: 143458686.
2. 1-Acyl-sn-glycerol 3-phosphate => Phosphatidate. Phosphatidate + CoA <=> 1-Acyl-sn-glycerol 3-phosphate + Acyl-CoA (R02241, EC 2.3.1.51). Catalysed by lysocardiolipin and lysophospholipid acyltransferase: 143453207; lysophospholipid acyltransferase 1/2: 143444310.
3. Phosphatidate => 1,2-Diacyl-sn-glycerol. Phosphatidate + H2O <=> 1,2-Diacyl-sn-glycerol + Orthophosphate (R02239, EC 3.1.3.4). Catalysed by phospholipid phosphatase: 143459236; phosphatidate phosphatase LPIN: 143450388; diacylglycerol diphosphate phosphatase / phosphatidate phosphatase: 143459994.
4. 1,2-Diacyl-sn-glycerol => Triacylglycerol. Triacylglycerol + CoA <=> 1,2-Diacyl-sn-glycerol + Acyl-CoA (R02251, EC 2.3.1.20). Catalysed by diacylglycerol O-acyltransferase 1: 143468432.

## Reaction sequence 2
1. Triacylglycerol => 1,2-Diacyl-sn-glycerol. Triacylglycerol + H2O <=> 1,2-Diacyl-sn-glycerol + Fatty acid (R02250, EC 3.1.1.3). Catalysed by bile salt-stimulated lipase: 143471217; pancreatic lipase-related protein 1: 143464842; patatin-like phospholipase domain-containing protein 2: 143453208.
2. 1,2-Diacyl-sn-glycerol => 1-Acylglycerol. 1,2-Diacyl-sn-glycerol + H2O <=> 1-Acylglycerol + Fatty acid (R02687, EC 3.1.1.3). Catalysed by bile salt-stimulated lipase: 143471217; pancreatic lipase-related protein 1: 143464842; patatin-like phospholipase domain-containing protein 2: 143453208.
3. 1-Acylglycerol => Glycerol. 1-Acylglycerol + H2O <=> Glycerol + Fatty acid (R01351, EC 3.1.1.23). Catalysed by abhydrolase domain-containing protein 16A: 143468266.

## Further reactions
  Glycerol => sn-Glycerol 3-phosphate. ATP + Glycerol <=> ADP + sn-Glycerol 3-phosphate (R00847, EC 2.7.1.30). Catalysed by glycerol kinase: 143445273.
  1-Acylglycerol => 1-Acyl-sn-glycerol 3-phosphate. ATP + 1-Acylglycerol <=> ADP + 1-Acyl-sn-glycerol 3-phosphate (R02757, EC 2.7.1.94). Catalysed by acylglycerol kinase: 143446030.
  1-Acylglycerol => 1,2-Diacyl-sn-glycerol. Acyl-CoA + 1-Acylglycerol <=> CoA + 1,2-Diacyl-sn-glycerol (R03755, EC 2.3.1.22). Catalysed by 2-acylglycerol O-acyltransferase 1: 143452601; DGAT1/2-independent enzyme synthesizing storage lipids: 143449617.
  1,2-Diacyl-sn-glycerol => Phosphatidate. ATP + 1,2-Diacyl-sn-glycerol <=> ADP + Phosphatidate (R02240, EC 2.7.1.107). Catalysed by diacylglycerol kinase (ATP): 143471259.
  1-Acylglycerol => 1,2-Diacyl-sn-glycerol. 2,3-Dehydroacyl-CoA + 1-Acylglycerol <=> CoA + 1,2-Diacyl-sn-glycerol (R03756, EC 2.3.1.22). Catalysed by 2-acylglycerol O-acyltransferase 1: 143452601; DGAT1/2-independent enzyme synthesizing storage lipids: 143449617.
  Glycerone => Glycerone phosphate. ATP + Glycerone <=> ADP + Glycerone phosphate (R01011, EC 2.7.1.29). Catalysed by triose/dihydroxyacetone kinase / FAD-AMP lyase (cyclizing): 143445946.
  Glycerol <=> D-Glyceraldehyde. Glycerol + NAD+ <=> D-Glyceraldehyde + NADH + H+ (R01036, EC 1.1.1.21). Catalysed by aldehyde reductase: 143463035.
  D-Glyceraldehyde <=> D-Glycerate. D-Glyceraldehyde + NAD+ + H2O <=> D-Glycerate + NADH + H+ (R01752, EC 1.2.1.3). Catalysed by aldehyde dehydrogenase family 9 member A1: 143469793; aldehyde dehydrogenase family 7 member A1: 143463234.
  D-Glycerate => 2-Phospho-D-glycerate. D-Glycerate + ATP <=> 2-Phospho-D-glycerate + ADP (R08572, EC 2.7.1.165). Catalysed by glycerate 2-kinase: 143450249.
  Glycerol <=> D-Glyceraldehyde. Glycerol + NADP+ <=> D-Glyceraldehyde + NADPH + H+ (R01041, EC 1.1.1.21). Catalysed by aldehyde reductase: 143463035.

This pathway is Glycerolipid metabolism - Clavelina lepadiformis (light-bulb sea squirt).
KEGG pathway clep00561
Class: Metabolism > Lipid metabolism

## Modules complete in this genome
  Acylglycerol degradation (M00098)
  Triacylglycerol biosynthesis (M00089)
